Pitx2
Organism: Mus musculus (translated from human by orthology)
Evidence: text mining, prediction, high-throughput screens or automatic expansion of pathway diagrams; not curated as such by hand
Identifier: P97474
Protein name: Pituitary homeobox 2

Text-mined or predicted regulation:
1. Pitx2 (Pituitary homeobox 2) induces transcription of Pitx2 [ExTRI; PMID 15466416, 15475956, 20816801]
2. Hnf4a (Hepatocyte nuclear factor 4-alpha) induces transcription of Pitx2 [ExTRI; PMID 1312668, 9651383]
3. Tbx1 represses transcription of Pitx2 [ExTRI, GEREDB; PMID 16556915, 20816801]
4. Lhx6 (LIM/homeobox protein Lhx6) induces transcription of Pitx2 [ExTRI; PMID 23229549]
5. Mef2a (Myocyte-specific enhancer factor 2A) induces transcription of Pitx2 [ExTRI; PMID 15466416]
6. Msx2 (Homeobox protein MSX-2) represses transcription of Pitx2 [GEREDB; PMID 11763998]
7. Nkx2-5 (Homeobox protein Nkx-2.5) induces transcription of Pitx2 [ExTRI, GEREDB; PMID 16556915]
8. Smad2 (SMAD family member 2) represses transcription of Pitx2 [GEREDB; PMID 19509472]
9. Usf2 (Upstream stimulatory factor 2) induces transcription of Pitx2 [ExTRI; PMID 12614160]
10. Transcription factors without a cited paper, each regulates transcription of Pitx2: Ctbp2, Suz12, Tcf12 [ENCODE-proximal]; Ctcf, Egr1, Esr1, Gata3, Prdm14, Sox2, Stat1, Tfap2c [PAZAR, DoRothEA confidence D]; E2f2 [RegNetwork, TRED, DoRothEA confidence D]; Eomes, Nanog, Pax6, Pcgf2, Pou5f1, Sp4 [ReMap, DoRothEA confidence D]; Foxa1 [JASPAR, PAZAR, DoRothEA confidence C]; Sp1 [ENCODE-proximal, ReMap, DoRothEA confidence D]